ABC transporters - Streptomyces luomodiensis
KEGG pathway sluo02010
Organism: Streptomyces luomodiensis (Prokaryotes > Bacteria > Actinomycetota > Streptomyces)
The steps and any description are KEGG's general ones. This genome's genes are matched to them by orthology.
Class: Environmental Information Processing > Membrane transport

## Interactions and regulation (reference wiring, genes placed by orthology)
- Key: -> activation, -| inhibition, => induced expression, =| repressed expression, --- binding, -+- dissociation, ..> indirect effect, -/- lost interaction, ... state change.
- Orthophosphate is linked to the complex of pstB + pstA + pstC + pstS/PS467_28540 [pstS] (relation type not given)
- Teichoic acid is linked to the complex of PS467_32970 [tagH] + PS467_32965 [tagG] (relation type not given)
- Alkanesulfonate is linked to the complex of PS467_02265 [ssuB] group (PS467_02265 [ssuB], PS467_05680 [ssuB], PS467_07585 [ssuB], PS467_31075 [ssuB], PS467_36335 [ssuB], PS467_37285 [ssuB]) + PS467_02200 [ssuC] group (PS467_02200 [ssuC], PS467_05685 [ssuC], PS467_07580 [ssuC], PS467_31070 [ssuC], PS467_36340 [ssuC], PS467_37290 [ssuC]) + PS467_05675 [ssuA] group (PS467_05675 [ssuA], PS467_07590 [ssuA], PS467_31080 [ssuA], PS467_36330 [ssuA], PS467_37295 [ssuA]) (relation type not given)
- Oleandomycin is linked to the complex of PS467_12920 [oleC4] + PS467_12925 [oleC5] (relation type not given)
- Spermidine/Putrescine is linked to the complex of PS467_29545 [potA] + PS467_29550 [potB] + PS467_29555 [potC] + PS467_29540 [potD] (relation type not given)
- Thiamine is linked to the complex of PS467_29465 [thiQ] + PS467_29460 [thiP] + PS467_29455 [thiB] (relation type not given)
- Fe3+ is linked to the complex of PS467_17285 [afuC] + PS467_17290 [afuB] + PS467_17295 [afuA] (relation type not given)
- Molybdate is linked to the complex of PS467_21845 [modC] + PS467_21840 [modB] + modA (relation type not given)
- L-Glutamate is linked to the complex of PS467_30085 [gluA]/PS467_31485 [gluA] + PS467_30070 [gluD]/PS467_31500 [gluD] + PS467_30075 [gluC]/PS467_31495 [gluC] + PS467_30080 [gluB]/PS467_31490 [gluB] (relation type not given)
- Maltose/Maltodextrin is linked to ugpC (relation type not given)
- Betaine/Choline/L-Proline is linked to the complex of PS467_09660 [proV]/PS467_18390 [proV] + PS467_09655 [proW]/PS467_18385 [proW] + PS467_18380 [proX] (relation type not given)
- Betaine/Choline/L-Proline is linked to the complex of PS467_19725 [opuA] + PS467_19715 [opuBD]/PS467_19720 [opuBD] + PS467_19710 [opuC] (relation type not given)
- Galactose oligosaccharide/Cyclomaltodextrin/Maltodextrin is linked to the complex of ugpC + PS467_07485 [ganQ]/PS467_12815 [ganQ] + PS467_12820 [ganP] + PS467_12825 [cycB] (relation type not given)
- L-Valine/L-Leucine/L-Isoleucine is linked to the complex of PS467_11745 [livF] + PS467_11740 [livG] + PS467_11735 [livM] + PS467_11730 [livH] + PS467_11725 [livK]/PS467_18685 [livK] (relation type not given)
- Melibiose/Raffinose/Isomaltotriose is linked to the complex of ugpC + PS467_04820 [msmG]/PS467_17030 [msmG] + PS467_04825 [msmF]/PS467_17025 [msmF] + PS467_04830 [msmE]/PS467_17020 [msmE] (relation type not given)
- Lactose/L-Arabinose is linked to the complex of PS467_41265 [lacG] + PS467_41260 [lacF] + PS467_41255 [lacE] (relation type not given)
- Mannitol/D-Sorbitol is linked to the complex of ugpC + PS467_04865 [smoG] + PS467_04860 [smoF] + PS467_04855 [smoE] (relation type not given)
- D-Methionine is linked to the complex of PS467_33480 [metN] + PS467_33485 [metI] + PS467_33490 [metQ] (relation type not given)
- Sucrose/Maltose/alpha,alpha-Trehalose is linked to the complex of PS467_17145 [aglE]/PS467_24770 [aglE] + ugpC + PS467_17155 [aglG] + PS467_17150 [aglF] (relation type not given)
- Aldotetraouronic acid is linked to the complex of PS467_29605 [lplC] + PS467_29600 [lplB] + PS467_29595 [lplA] (relation type not given)
- Oligopeptide is linked to the complex of PS467_26615 [oppF]/PS467_26680 [oppF] + PS467_26610 [oppD]/PS467_26675 [oppD] + PS467_26605 [oppC]/PS467_26670 [oppC] + PS467_26600 [oppB]/PS467_26665 [oppB] + PS467_26595 [oppA]/PS467_26660 [oppA] (relation type not given)
- N-Acetyl-D-glucosamine is linked to the complex of PS467_30730 [ngcG] + PS467_30725 [ngcF] + ngcE (relation type not given)
- Cellobiose is linked to the complex of ugpC + PS467_08035 [cebG]/PS467_16065 [cebG] + PS467_08030 [cebF]/PS467_16060 [cebF] + PS467_08025 [cebE]/PS467_16055 [cebE] (relation type not given)
- Chitobiose is linked to the complex of PS467_40535 [chiG] + PS467_40540 [chiF] + PS467_40545 [chiE] (relation type not given)
- alpha-1,5-L-Arabinobiose/alpha-1,5-L-Arabinotriose/alpha-1,5-L-Arabinotetraose is linked to ugpC (relation type not given)
- Chitobiose is linked to the complex of PS467_16910 [dasC]/PS467_27365 [dasC] + PS467_16915 [dasB]/PS467_27360 [dasB] + PS467_16920 [dasA]/PS467_27355 [dasA] + ugpC (relation type not given)
- Xylobiose is linked to the complex of PS467_14315 [bxlG] + PS467_14310 [bxlF] + PS467_14305 [bxlE] (relation type not given)
- Coelichelin/Fe-enterobactin is linked to the complex of PS467_25210 [desE] + PS467_10700 [fepD] + PS467_10690 [fepC] + PS467_10695 [fepG] (relation type not given)
- D-Glucose/D-Mannose is linked to ugpC (relation type not given)
- Adenosine/Inosine/Uridine is linked to the complex of PS467_18040 [bmpA] + PS467_18025 [nupC] + PS467_18035 [nupA] + PS467_18030 [nupB] (relation type not given)
- Zinc cation is linked to the complex of PS467_14495 [znuC] + PS467_14500 [znuB] + PS467_14490 [znuA] (relation type not given)
- D-Xylose is linked to the complex of PS467_30745 [xylG]/PS467_31925 [xylG] + PS467_30750 [xylH]/PS467_31930 [xylH] + PS467_30740 [xylF]/PS467_31920 [xylF] (relation type not given)
- AI-2/D-Ribose/D-Xylose is linked to the complex of PS467_00235 [rbsA] group (PS467_00235 [rbsA], PS467_01430 [rbsA], PS467_15625 [rbsA], PS467_32080 [rbsA]) + PS467_00240 [rbsC]/PS467_01435 [rbsC]/PS467_32085 [rbsC] + PS467_00215 [rbsB] group (PS467_00215 [rbsB], PS467_01425 [rbsB], PS467_09895 [rbsB], PS467_15630 [rbsB], PS467_25950 [rbsB], PS467_32090 [rbsB]) (relation type not given)
- Cobalt ion is linked to the complex of cbiQ + PS467_25470 [cbiM] + PS467_25480 [cbiO] (relation type not given)
- Nickel is linked to the complex of cbiQ + PS467_25470 [cbiM] + PS467_25480 [cbiO] (relation type not given)
- Biotin is linked to PS467_15165 [bioY] (relation type not given)
- D-Rhamnose is linked to the complex of PS467_34695 [rhaT] + PS467_34705 [rhaQ] + PS467_34700 [rhaP] + rhaS (relation type not given)
- Biotin is linked to the complex of PS467_13300 [ecfT]/PS467_38480 [ecfT] + PS467_38485 [ecfA1] + PS467_15165 [bioY] + PS467_38490 [ecfA2] (relation type not given)

## Genes
- PS467_05675: ABC transporter substrate-binding protein [K15553]
- PS467_07590: ABC transporter substrate-binding protein [K15553]
- PS467_31080: aliphatic sulfonate ABC transporter substrate-binding protein [K15553]
- PS467_36330: aliphatic sulfonate ABC transporter substrate-binding protein [K15553]
- PS467_37295: ABC transporter substrate-binding protein [K15553]
- PS467_02200: ABC transporter permease [K15554]
- PS467_05685: ABC transporter permease [K15554]
- PS467_07580: ABC transporter permease [K15554]
- PS467_31070: ABC transporter permease [K15554]
- PS467_36340: ABC transporter permease [K15554]
- PS467_37290: ABC transporter permease [K15554]
- PS467_02265: ABC transporter ATP-binding protein [K15555; EC 7.6.2.14]
- PS467_05680: ABC transporter ATP-binding protein [K15555; EC 7.6.2.14]
- PS467_07585: ABC transporter ATP-binding protein [K15555; EC 7.6.2.14]
- PS467_31075: ABC transporter ATP-binding protein [K15555; EC 7.6.2.14]
- PS467_36335: ABC transporter ATP-binding protein [K15555; EC 7.6.2.14]
- PS467_37285: ABC transporter ATP-binding protein [K15555; EC 7.6.2.14]
- modA (PS467_21835): (GenBank) molybdate ABC transporter substrate-binding protein [K02020]
- PS467_21840: ABC transporter permease [K02018]
- PS467_21845: ABC transporter ATP-binding protein [K02017; EC 7.3.2.5]
- PS467_17295: ABC transporter substrate-binding protein [K02012]
- PS467_17290: iron ABC transporter permease [K02011]
- PS467_17285: ABC transporter ATP-binding protein [K02010; EC 7.2.2.7]
- PS467_29455: thiamine ABC transporter substrate-binding protein [K02064]
- PS467_29460: iron ABC transporter permease [K02063]
- PS467_29465: ABC transporter ATP-binding protein [K02062; EC 7.6.2.15]
- PS467_29540: spermidine/putrescine ABC transporter substrate-binding protein [K11069]
- PS467_29555: ABC transporter permease [K11070]
- PS467_29550: ABC transporter permease [K11071]
- PS467_29545: ABC transporter ATP-binding protein [K11072; EC 7.6.2.11]
- PS467_09655: ABC transporter permease/substrate binding protein [K02001]
- PS467_18380: ABC transporter substrate-binding protein [K02002]
- PS467_18385: ABC transporter permease subunit [K02001]
- PS467_09660: glycine betaine/L-proline ABC transporter ATP-binding protein [K02000; EC 7.6.2.9]
- PS467_18390: glycine betaine/L-proline ABC transporter ATP-binding protein [K02000; EC 7.6.2.9]
- PS467_19710: ABC transporter substrate-binding protein [K05845]
- PS467_19715: ABC transporter permease [K05846]
- PS467_19720: ABC transporter permease [K05846]
- PS467_19725: betaine/proline/choline family ABC transporter ATP-binding protein [K05847; EC 7.6.2.9]
- ugpC (PS467_19385): (GenBank) sn-glycerol-3-phosphate ABC transporter ATP-binding protein UgpC [K10112; EC 7.5.2.-]
- PS467_12825: extracellular solute-binding protein [K15770]
- PS467_12820: sugar ABC transporter permease [K15771]
- PS467_07485: carbohydrate ABC transporter permease [K15772]
- PS467_12815: carbohydrate ABC transporter permease [K15772]
- PS467_04830: extracellular solute-binding protein [K10117]
- PS467_17020: extracellular solute-binding protein [K10117]
- PS467_04825: sugar ABC transporter permease [K10118]
- PS467_17025: sugar ABC transporter permease [K10118]
- PS467_04820: carbohydrate ABC transporter permease [K10119]
- PS467_17030: carbohydrate ABC transporter permease [K10119]
- PS467_41255: extracellular solute-binding protein [K10188]
- PS467_41260: sugar ABC transporter permease [K10189]
- PS467_41265: carbohydrate ABC transporter permease [K10190]
- PS467_04855: sugar ABC transporter substrate-binding protein [K10227]
- PS467_04860: sugar ABC transporter permease [K10228]
- PS467_04865: carbohydrate ABC transporter permease [K10229]
- PS467_17145: extracellular solute-binding protein [K10232]
- PS467_24770: ABC transporter substrate-binding protein [K10232]
- PS467_17150: sugar ABC transporter permease [K10233]
- PS467_17155: carbohydrate ABC transporter permease [K10234]
- PS467_29595: extracellular solute-binding protein [K17318]
- PS467_29600: ABC transporter permease subunit [K17319]
- PS467_29605: carbohydrate ABC transporter permease [K17320]
- ngcE (PS467_30720): (GenBank) N-acetylglucosamine/diacetylchitobiose ABC transporter substrate-binding protein [K10200]
- PS467_30725: sugar ABC transporter permease [K10201]
- PS467_30730: carbohydrate ABC transporter permease [K10202]
- PS467_08025: extracellular solute-binding protein [K10240]
- PS467_16055: extracellular solute-binding protein [K10240]
- PS467_08030: sugar ABC transporter permease [K10241]
- PS467_16060: sugar ABC transporter permease [K10241]
- PS467_08035: carbohydrate ABC transporter permease [K10242]
- PS467_16065: carbohydrate ABC transporter permease [K10242]
- PS467_16920: extracellular solute-binding protein [K17329]
- PS467_27355: extracellular solute-binding protein [K17329]
- PS467_16915: sugar ABC transporter permease [K17330]
- PS467_27360: sugar ABC transporter permease [K17330]
- PS467_16910: carbohydrate ABC transporter permease [K17331]
- PS467_27365: carbohydrate ABC transporter permease [K17331]
- PS467_40545: extracellular solute-binding protein [K17244]
- PS467_40540: sugar ABC transporter permease [K17245]
- PS467_40535: carbohydrate ABC transporter permease [K17246]
- PS467_14305: extracellular solute-binding protein [K17326]
- PS467_14310: sugar ABC transporter permease [K17327]
- PS467_14315: carbohydrate ABC transporter permease [K17328]
- chvE (PS467_13870): (GenBank) sugar ABC transporter substrate-binding protein [K10546]
- gguB (PS467_13880): (GenBank) sugar ABC transporter permease [K10547]
- gguA (PS467_13875): (GenBank) sugar ABC transporter ATP-binding protein [K10548; EC 7.5.2.-]
- PS467_18040: BMP family ABC transporter substrate-binding protein [K07335]
- PS467_18030: ABC transporter permease [K23535]
- PS467_18025: ABC transporter permease [K23536]
- PS467_18035: ABC transporter ATP-binding protein [K23537]
- PS467_00215: substrate-binding domain-containing protein [K10439]
- PS467_01425: substrate-binding domain-containing protein [K10439]
- PS467_09895: sugar ABC transporter substrate-binding protein [K10439]
- PS467_15630: substrate-binding domain-containing protein [K10439]
- PS467_25950: substrate-binding domain-containing protein [K10439]
- PS467_32090: substrate-binding domain-containing protein [K10439]
- PS467_00240: ABC transporter permease [K10440]
- PS467_01435: ABC transporter permease [K10440]
- PS467_32085: ABC transporter permease [K10440]
- PS467_00235: sugar ABC transporter ATP-binding protein [K10441; EC 7.5.2.7]
- PS467_01430: ATP-binding cassette domain-containing protein [K10441; EC 7.5.2.7]
- PS467_15625: sugar ABC transporter ATP-binding protein [K10441; EC 7.5.2.7]
- PS467_32080: sugar ABC transporter ATP-binding protein [K10441; EC 7.5.2.7]
- PS467_30740: substrate-binding domain-containing protein [K10543]
- PS467_31920: substrate-binding domain-containing protein [K10543]
- PS467_30750: sugar ABC transporter permease [K10544]
- PS467_31930: sugar ABC transporter permease [K10544]
- PS467_30745: ATP-binding cassette domain-containing protein [K10545; EC 7.5.2.10]
- PS467_31925: ATP-binding cassette domain-containing protein [K10545; EC 7.5.2.10]
- rhaS (PS467_34710): (GenBank) rhamnose ABC transporter substrate-binding protein [K10559]
- PS467_34700: ABC transporter permease [K10560]
- PS467_34705: ABC transporter permease [K10561]
- PS467_34695: sugar ABC transporter ATP-binding protein [K10562; EC 7.5.2.-]
- pstS (PS467_22760): (GenBank) phosphate ABC transporter substrate-binding protein PstS [K02040]
- PS467_28540: substrate-binding domain-containing protein [K02040]
- pstC (PS467_22755): (GenBank) phosphate ABC transporter permease subunit PstC [K02037]
- pstA (PS467_22750): (GenBank) phosphate ABC transporter permease PstA [K02038]
- pstB (PS467_22745): (GenBank) phosphate ABC transporter ATP-binding protein PstB [K02036; EC 7.3.2.1]
- PS467_30080: glutamate ABC transporter substrate-binding protein [K10005]
- PS467_31490: glutamate ABC transporter substrate-binding protein [K10005]
- PS467_30075: amino acid ABC transporter permease [K10006]
- PS467_31495: amino acid ABC transporter permease [K10006]
- PS467_30070: amino acid ABC transporter permease [K10007]
- PS467_31500: amino acid ABC transporter permease [K10007]
- PS467_30085: amino acid ABC transporter ATP-binding protein [K10008; EC 7.4.2.1]
- PS467_31485: amino acid ABC transporter ATP-binding protein [K10008; EC 7.4.2.1]
- PS467_11725: branched-chain amino acid ABC transporter substrate-binding protein [K01999]
- PS467_18685: ABC transporter substrate-binding protein [K01999]
- PS467_11730: branched-chain amino acid ABC transporter permease [K01997]
- PS467_11735: branched-chain amino acid ABC transporter permease [K01998]
- PS467_11740: ABC transporter ATP-binding protein [K01995]
- PS467_11745: ABC transporter ATP-binding protein [K01996]
- PS467_33490: MetQ/NlpA family ABC transporter substrate-binding protein [K02073]
- PS467_33485: ABC transporter permease [K02072]
- PS467_33480: ATP-binding cassette domain-containing protein [K02071]
- PS467_26595: ABC transporter substrate-binding protein [K15580]
- PS467_26660: ABC transporter substrate-binding protein [K15580]
- PS467_26600: ABC transporter permease [K15581]
- PS467_26665: ABC transporter permease [K15581]
- PS467_26605: ABC transporter permease [K15582]
- PS467_26670: ABC transporter permease [K15582]
- PS467_26610: ABC transporter ATP-binding protein [K15583]
- PS467_26675: ABC transporter ATP-binding protein [K15583]
- PS467_26615: dipeptide ABC transporter ATP-binding protein [K10823]
- PS467_26680: dipeptide ABC transporter ATP-binding protein [K10823]
- PS467_25210: ABC transporter substrate-binding protein [K25287]
- PS467_10700: iron chelate uptake ABC transporter family permease subunit [K23186]
- PS467_10695: iron chelate uptake ABC transporter family permease subunit [K23187]
- PS467_10690: ABC transporter ATP-binding protein [K23188; EC 7.2.2.17, 7.2.2.-]
- PS467_14490: metal ABC transporter substrate-binding protein [K09815]
- PS467_14500: metal ABC transporter permease [K09816]
- PS467_14495: metal ABC transporter ATP-binding protein [K09817; EC 7.2.2.20]
- PS467_25470: energy-coupling factor ABC transporter permease [K02007]
- cbiQ (PS467_25475): (GenBank) cobalt ECF transporter T component CbiQ [K02008]
- PS467_25480: ABC transporter ATP-binding protein [K02006]
- PS467_15165: biotin transporter BioY [K03523]
- PS467_13300: energy-coupling factor transporter transmembrane component T [K16785]
- PS467_38480: energy-coupling factor transporter transmembrane component T [K16785]
- PS467_38485: ABC transporter ATP-binding protein [K16786; EC 7.-.-.-]
- PS467_38490: energy-coupling factor ABC transporter ATP-binding protein [K16787; EC 7.-.-.-]
- PS467_32965: ABC transporter permease [K09692]
- PS467_32970: ABC transporter ATP-binding protein [K09693; EC 7.5.2.4]
- PS467_12925: ABC transporter permease [K18233]
- PS467_12920: ATP-binding cassette domain-containing protein [K18232]
- ftsX (PS467_17105): (GenBank) permease-like cell division protein FtsX [K09811]
- ftsE (PS467_17110): (GenBank) cell division ATP-binding protein FtsE [K09812]
- PS467_22885: ABC transporter ATP-binding protein [K18887]
- PS467_22890: ABC transporter ATP-binding protein [K18888]
- cydD (PS467_20995): (GenBank) thiol reductant ABC exporter subunit CydD [K16014]
- PS467_30205: ABC-F family ATP-binding cassette domain-containing protein [K18230]
- PS467_37920: ABC-F family ATP-binding cassette domain-containing protein [K18230]
